948169 targets
Arabidopsis lyrata, PlantRegMap

Method: promoter motif matches that lie in conserved elements or pass the FunTFBS conservation filter

Targets with a functional binding site (FunTFBS) (43):
318010, 323529, 329753, 348000, 348313, 470152, 473694, 475077, 476879, 476986, 477046, 478409, 479599, 479886, 480688, 481311, 483442, 483863, 484240, 484445, 484447, 485304, 488333, 490321, 490441,
490969, 491586, 492153, 497240, 919562, 922093, 923621, 928405, 936117, 938160, 941076, 941688, 943614, 945414, 945578, 949934, 950700, 952182

Targets with a motif in a conserved element (132):
915718, 471375, 920105, 491637, 474213, 356702, 487389, 919313, 901512, 479592, 487502, 942357, 496747, 496326, 928508, 486992, 891034, 491952, 470916, 932479, 491201, 319530, 492947, 475533, 346015,
932743, 475597, 493268, 484499, 473465, 324229, 493457, 948461, 892891, 474062, 493053, 946614, 491071, 485818, 488750, 482286, 316373, 479338, 476698, 479372, 951910, 486114, 920676, 930053, 484344,
488225, 485217, 937609, 495258, 492279, 925711, 486132, 916062, 490575, 496408, 472192, 495054, 488355, 496645, 924442, 348440, 495501, 927006, 491638, 488223, 929719, 478278, 493456, 477791, 943560,
895377, 332664, 478076, 918162, 472098, 474342, 915184, 933747, 496535, 920825, 490572, 926183, 321975, 483717, 495680, 486574, 946663, 945445, 486162, 938656, 942358, 490280, 470932, 479030, 497185,
940565, 473113, 475984, 477153, 492966, 483215, 917551, 470649, 488746, 476915, 495389, 490341, 490773, 496533, 496598, 940794, 471206, 915582, 918978, 333231, 495948, 487995, 356397, 483719, 486708,
481708, 933228, 939592, 949280, 928524, 491506, 493886
